A KEGG organism pathway
Organism: Sphingobacterium spiritivorum (Prokaryotes > Bacteria > Bacteroidota > Sphingobacterium)
The steps and any description are KEGG's general ones. This genome's genes are matched to them by orthology.

[Genes]
* I6J01_04910: 16S ribosomal RNA [K01977]
* I6J01_06120: 16S ribosomal RNA [K01977]
* I6J01_07645: 16S ribosomal RNA [K01977]
* I6J01_12795: 16S ribosomal RNA [K01977]
* I6J01_04890: 23S ribosomal RNA [K01980]
* I6J01_06100: 23S ribosomal RNA [K01980]
* I6J01_07630: 23S ribosomal RNA [K01980]
* I6J01_12810: 23S ribosomal RNA [K01980]
* rrf (I6J01_04885): 5S ribosomal RNA [K01985]
* rrf (I6J01_06095): 5S ribosomal RNA [K01985]
* rrf (I6J01_07625): 5S ribosomal RNA [K01985]
* rrf (I6J01_12815): 5S ribosomal RNA [K01985]
* rpsA (I6J01_12355): 30S ribosomal protein S1 [K02945]
* rpsB (I6J01_03385): 30S ribosomal protein S2 [K02967]
* rpsC (I6J01_10475): 30S ribosomal protein S3 [K02982]
* rpsD (I6J01_10575): 30S ribosomal protein S4 [K02986]
* rpsE (I6J01_10530): 30S ribosomal protein S5 [K02988]
* I6J01_14060: 30S ribosomal protein S6 [K02990]
* rpsG (I6J01_02030): 30S ribosomal protein S7 [K02992]
* rpsH (I6J01_10515): 30S ribosomal protein S8 [K02994]
* rpsI (I6J01_03380): 30S ribosomal protein S9 [K02996]
* rpsJ (I6J01_02040): 30S ribosomal protein S10 [K02946]
* rpsK (I6J01_10570): 30S ribosomal protein S11 [K02948]
* I6J01_02025: 30S ribosomal protein S12 [K02950]
* rpsM (I6J01_10565): 30S ribosomal protein S13 [K02952]
* rpsN (I6J01_10510): 30S ribosomal protein S14 [K02954]
* rpsO (I6J01_11395): 30S ribosomal protein S15 [K02956]
* I6J01_06640: 30S ribosomal protein S16 [K02959]
* rpsQ (I6J01_10490): 30S ribosomal protein S17 [K02961]
* I6J01_14055: 30S ribosomal protein S18 [K02963]
* rpsS (I6J01_10465): 30S ribosomal protein S19 [K02965]
* I6J01_04870: 30S ribosomal protein S20 [K02968]
* I6J01_19045: 30S ribosomal protein S21 [K02970]
* I6J01_01795: 30S ribosomal protein THX [K19033]
* I6J01_04405: 50S ribosomal protein L1 [K02863]
* rplB (I6J01_10460): 50S ribosomal protein L2 [K02886]
* rplC (I6J01_10445): 50S ribosomal protein L3 [K02906]
* rplD (I6J01_10450): 50S ribosomal protein L4 [K02926]
* rplE (I6J01_10505): 50S ribosomal protein L5 [K02931]
* rplF (I6J01_10520): 50S ribosomal protein L6 [K02933]
* I6J01_14050: 50S ribosomal protein L9 [K02939]
* I6J01_04400: 50S ribosomal protein L10 [K02864]
* rplK (I6J01_04410): 50S ribosomal protein L11 [K02867]
* rplL (I6J01_04395): 50S ribosomal protein L7/L12 [K02935]
* rplM (I6J01_03375): 50S ribosomal protein L13 [K02871]
* rplN (I6J01_10495): 50S ribosomal protein L14 [K02874]
* rplO (I6J01_10540): 50S ribosomal protein L15 [K02876]
* rplP (I6J01_10480): 50S ribosomal protein L16 [K02878]
* rplQ (I6J01_10585): 50S ribosomal protein L17 [K02879]
* rplR (I6J01_10525): 50S ribosomal protein L18 [K02881]
* rplS (I6J01_03205): 50S ribosomal protein L19 [K02884]
* rplT (I6J01_00890): 50S ribosomal protein L20 [K02887]
* rplU (I6J01_14375): 50S ribosomal protein L21 [K02888]
* rplV (I6J01_10470): 50S ribosomal protein L22 [K02890]
* rplW (I6J01_10455): 50S ribosomal protein L23 [K02892]
* rplX (I6J01_10500): 50S ribosomal protein L24 [K02895]
* I6J01_05080: 50S ribosomal protein L25/general stress protein Ctc [K02897]
* rpmA (I6J01_14380): 50S ribosomal protein L27 [K02899]
* rpmB (I6J01_08345): 50S ribosomal protein L28 [K02902]
* rpmC (I6J01_10485): 50S ribosomal protein L29 [K02904]
* rpmD (I6J01_10535): 50S ribosomal protein L30 [K02907]
* I6J01_18070: type B 50S ribosomal protein L31 [K02909]
* rpmF (I6J01_04485): 50S ribosomal protein L32 [K02911]
* rpmG (I6J01_08350): 50S ribosomal protein L33 [K02913]
* rpmH (I6J01_12295): 50S ribosomal protein L34 [K02914]
* rpmI (I6J01_00895): 50S ribosomal protein L35 [K02916]
* ykgO (I6J01_10560): type B 50S ribosomal protein L36 [K02919]

Name of this pathway: Ribosome - Sphingobacterium spiritivorum
KEGG pathway sspi03010
Class: Genetic Information Processing > Translation
